Haecon_GEMv04 (haecon-GEM): Beta oxidation of unsaturated fatty acids (n-9) (peroxisomal)
Organism: Haemonchus contortus
29 reactions and 4 genes.

1. MAR03326, EC 1.3.3.6
   FAD + hexacosenoyl-CoA => FADH2 + trans,cis-2,17-hexacosadienoyl-CoA  (peroxisome)
   Genes: V3C99_004769

2. MAR03327, EC 4.2.1.17
   H2O + trans,cis-2,17-hexacosadienoyl-CoA => 3(S)-hydroxy-hexacosenoyl-CoA  (peroxisome)
   Genes: V3C99_005832 and V3C99_013502

3. MAR03329, EC 2.3.1.16
   3-oxo-hexacosenoyl-CoA + CoA => (15Z)-tetracosenoyl-CoA + acetyl-CoA  (peroxisome)
   Genes: V3C99_015297

4. MAR03330, EC 1.3.3.6
   (15Z)-tetracosenoyl-CoA + FAD => FADH2 + trans,cis-2,15-tetracosadienoyl-CoA  (peroxisome)
   Genes: V3C99_004769

5. MAR03331, EC 4.2.1.17
   H2O + trans,cis-2,15-tetracosadienoyl-CoA => 3(S)-hydroxy-cis-15-tetracosaenoyl-CoA  (peroxisome)
   Genes: V3C99_005832 and V3C99_013502

6. MAR03333, EC 2.3.1.16
   3-oxo-cis-15-tetracosaenoyl-CoA + CoA => (13Z)-docosenoyl-CoA + acetyl-CoA  (peroxisome)
   Genes: V3C99_015297

7. MAR03334, EC 1.3.3.6
   (13Z)-docosenoyl-CoA + FAD => FADH2 + trans,cis-2,13-docosadienoyl-CoA  (peroxisome)
   Genes: V3C99_004769

8. MAR03335, EC 4.2.1.17
   H2O + trans,cis-2,13-docosadienoyl-CoA => 3(S)-hydroxy-13-cis-docosenoyl-CoA  (peroxisome)
   Genes: V3C99_005832 and V3C99_013502

9. MAR03337, EC 2.3.1.16
   3-oxo-13cis-docosenoyl-CoA + CoA => (11Z)-eicosenoyl-CoA + acetyl-CoA  (peroxisome)
   Genes: V3C99_015297

10. MAR03338, EC 1.3.3.6
   (11Z)-eicosenoyl-CoA + FAD => FADH2 + trans,cis-2,11-eicosadienoyl-CoA  (peroxisome)
   Genes: V3C99_004769

11. MAR03339, EC 4.2.1.17
   H2O + trans,cis-2,11-eicosadienoyl-CoA => 3(S)-hydroxy-11-cis-eicosenoyl-CoA  (peroxisome)
   Genes: V3C99_005832 and V3C99_013502

12. MAR03341, EC 2.3.1.16
   3-oxo-11-cis-eicosenoyl-CoA + CoA => acetyl-CoA + oleoyl-CoA  (peroxisome)
   Genes: V3C99_015297

13. MAR03342, EC 1.3.3.6
   FAD + oleoyl-CoA => FADH2 + trans,cis-octadeca-2,9-dienoyl-CoA  (peroxisome)
   Genes: V3C99_004769

14. MAR03343, EC 4.2.1.17
   H2O + trans,cis-octadeca-2,9-dienoyl-CoA => (S)-3-hydroxyoleyleoyl-CoA  (peroxisome)
   Genes: V3C99_005832 and V3C99_013502

15. MAR03345, EC 2.3.1.16
   3-oxooleoyl-CoA + CoA => 7-hexadecenoyl-CoA + acetyl-CoA  (peroxisome)
   Genes: V3C99_015297

16. MAR03346, EC 1.3.3.6
   7-hexadecenoyl-CoA + FAD => FADH2 + trans,cis-hexadeca-2,7-dienoyl-CoA  (peroxisome)
   Genes: V3C99_004769
   Evidence: PMID 1047780, 8973539, 11135616

17. MAR03347, EC 4.2.1.17
   H2O + trans,cis-hexadeca-2,7-dienoyl-CoA => (S)-3-hydroxy-7-hexadecenoyl-CoA  (peroxisome)
   Genes: V3C99_005832 and V3C99_013502
   Evidence: PMID 9920399, 10407780, 9568246, 7923814

18. MAR03349, EC 2.3.1.16
   3-oxo-7-hexadecenoyl-CoA + CoA => 5-tetradecenoyl-CoA + acetyl-CoA  (peroxisome)
   Genes: V3C99_015297
   Evidence: PMID 7923814, 9920399, 9568246

19. MAR03350, EC 1.3.3.6
   5-tetradecenoyl-CoA + FAD => FADH2 + trans,cis-myristo-2,5-dienoyl-CoA  (peroxisome)
   Genes: V3C99_004769
   Evidence: PMID 1047780, 8973539, 11135616

20. MAR03351, EC 4.2.1.17
   H2O + trans,cis-myristo-2,5-dienoyl-CoA => cis-(3S)-hydroxytetradec-5-enoyl-CoA  (peroxisome)
   Genes: V3C99_005832 and V3C99_013502
   Evidence: PMID 9568246, 7923814, 9920399, 10407780

21. MAR03353, EC 2.3.1.16
   3-oxomyrist-5-enoyl-CoA + CoA => (3Z)-dodecenoyl-CoA + acetyl-CoA  (peroxisome)
   Genes: V3C99_015297
   Evidence: PMID 9920399, 9568246, 7923814

22. 3-cis-Dodecenoyl-CoA delta3-cis-delta2-trans-isomerase (MAR03355), EC 5.3.3.8
   (2E)-dodecenoyl-CoA <=> (3Z)-dodecenoyl-CoA  (peroxisome)
   Genes: V3C99_005832 and V3C99_013502
   Evidence: PMID 8486162

23. MAR03368, EC 2.3.1.16
   3-oxopalmitoleoyl-CoA + CoA => (7Z)-tetradecenoyl-CoA + acetyl-CoA  (peroxisome)
   Genes: V3C99_015297
   Evidence: PMID 7923814, 9920399, 9568246

24. MAR03289, EC 1.3.99.3, 1.3.3.6
   (7Z)-tetradecenoyl-CoA + FAD <=> FADH2 + trans,cis-myristo-2,7-dienoyl-CoA  (peroxisome)
   Genes: V3C99_004769
   Evidence: PMID 1047780, 11135616, 8973539

25. MAR03370, EC 4.2.1.17
   H2O + trans,cis-myristo-2,7-dienoyl-CoA => cis-(3S)-hydroxytetradec-7-enoyl-CoA  (peroxisome)
   Genes: V3C99_005832 and V3C99_013502
   Evidence: PMID 9568246, 7923814, 9920399, 10407780

26. MAR03373, EC 2.3.1.16
   3-oxomyrist-7-enoyl-CoA + CoA => (5Z)-dodecenoyl-CoA + acetyl-CoA  (peroxisome)
   Genes: V3C99_015297
   Evidence: PMID 9920399, 9568246, 7923814

27. MAR03375, EC 5.3.3.8
   (2E)-dodecenoyl-CoA <=> (5Z)-dodecenoyl-CoA  (peroxisome)
   Genes: V3C99_005832 and V3C99_013502

28. MAR03276, EC 1.3.99.3, 1.3.3.6
   FAD + palmitoleoyl-CoA <=> FADH2 + trans,cis-hexadeca-2,9-dienoyl-CoA  (peroxisome)
   Genes: V3C99_004769
   Evidence: PMID 1047780, 11135616, 8973539

29. MAR03365, EC 4.2.1.17
   H2O + trans,cis-hexadeca-2,9-dienoyl-CoA => (S)-3-hydroxypalmitoleoyl-CoA  (peroxisome)
   Genes: V3C99_005832 and V3C99_013502
   Evidence: PMID 9920399, 10407780, 9568246, 7923814